A KEGG organism pathway
Organism: Parvimonas micra (Prokaryotes > Bacteria > other Bacillota > Parvimonas)
Genes are placed on KEGG's reference pathway by orthology. The organism may not use every step.

Reactions:
Ubiquinone + NADH + H+ => Ubiquinol + NAD+. Ubiquinone + NADH + H+ + 4 H+ <=> Ubiquinol + NAD+ + 4 H+ (R11945, EC 7.1.1.2). Catalysed by NADH-quinone oxidoreductase subunit E: NW74_07155; NADH-quinone oxidoreductase subunit G: NW74_03330, NW74_07165.

Other genes on the map:
NW74_02455: ATP synthase subunit A [K02117; EC 7.1.2.2, 7.2.2.1]
NW74_06635: ATP synthase subunit A [K02117; EC 7.1.2.2, 7.2.2.1]
NW74_02460: ATP synthase subunit B [K02118]
NW74_06630: ATP synthase subunit B [K02118]
NW74_02430: ATP synthase [K02119]
NW74_06645: ATP synthase [K02119]
NW74_02465: ATPase [K02120]
NW74_06625: ATP synthase subunit D [K02120]
NW74_02450: hypothetical protein [K02121]
NW74_06650: ATP synthase [K02121]
NW74_02445: ATPase [K02122]
NW74_06640: ATP synthase subunit F [K02122]
NW74_06665: ATP synthase subunit G [K02107]
NW74_02435: ATPase [K02123]
NW74_06660: ATP synthase subunit I [K02123]
NW74_02440: ATPase [K02124]
NW74_06655: ATP synthase subunit K [K02124]

Name of this pathway: Oxidative phosphorylation - Parvimonas micra
KEGG pathway pmic00190
Class: Metabolism > Energy metabolism

Modules complete in this genome:
V/A-type ATPase, prokaryotes (M00159)
